Gluconeogenesis in Thomasclavelia ramosa FDAARGOS 1105

Genome GCF_016728785.1 (Erysipelotrichia); 1 of 6 orthologous groups present.

- PpsA, Phosphoenolpyruvate synthase/pyruvate phosphate dikinase (COG0574; EC 2.7.9.1;EC 2.7.9.2): I6I62_RS06755 (WP_003538022.1, 888 aa)
  pyruvate + phosphate + ATP = phosphoenolpyruvate + AMP + diphosphate + H(+); pyruvate + ATP + H2O = phosphoenolpyruvate + AMP + phosphate + 2 H(+)
Not found in this genome: PckA (COG1866), PckG (COG1274), Fbp (COG0158), FbpC (COG3855), SuhB (COG0483)
